A KEGG organism pathway
Organism: Zonotrichia leucophrys gambelii (white-crowned sparrow) (Eukaryotes > Animals > Birds > Passeriformes)
Derived from the reference map by orthology, which does not show that the pathway is active here.
Only part of this genome's gene assignments is listed here.

Interactions and regulation (reference wiring, genes placed by orthology)
- Key: -> activation, -| inhibition, => induced expression, =| repressed expression, --- binding, -+- dissociation, ..> indirect effect, -/- lost interaction, ... state change.
- The complex of ATRIP + ATR phosphorylates FANCM, FANCG and FANCI
- FANCM --- FAAP24; CENPS/CENPX
- FAAP24 --- TELO2
- TELO2 -> ATR
- ATR phosphorylates BRCA1
- WDR48 -| FANCL
- The complex of FANCM + FANCG + FANCL + FAAP100 + FANCB + CENPS/CENPX + FANCC + FAAP24 + HES1/HES4 + FANCE + FANCF ubiquitinates FANCI and FANCD2
- FANCD2 -> BRCA2; FAN1
- BRCA2 -> RAD51
- FAN1 -> the complex of MLH1 + PMS2
- the complex of BLM + RMI1 + RMI2 + TOP3A/TOP3B --- FANCM; RPA1/RPA2/RPA3
- BRIP1 --- the complex of PALB2 + BRCA2
- BRIP1 -> the complex of MLH1 + PMS2
- the complex of PALB2 + BRCA2 -> RAD51C

Genes
- REV3L (135445448): DNA polymerase zeta [K02350; EC 2.7.7.7]
- TOP3A (135454342): DNA topoisomerase III [K03165; EC 5.6.2.1]
- TOP3B (135454691): DNA topoisomerase III [K03165; EC 5.6.2.1]
- POLH (135445736): DNA polymerase eta [K03509; EC 2.7.7.7]
- POLK (135459323): DNA polymerase kappa [K03511; EC 2.7.7.7]
- REV1 (135446650): DNA repair protein REV1 [K03515; EC 2.7.7.-]
- RAD51 (135448218): DNA repair protein RAD51 [K04482]
- HES1 (135451888): hairy and enhancer of split 1 [K06054]
- HES4 (135456766): hairy and enhancer of split 1 [K06054]
- ATR (135451487): serine/threonine-protein kinase ATR [K06640; EC 2.7.11.1]
- RPA1 (135455874): replication factor A1 [K07466]
- MLH1 (135443973): DNA mismatch repair protein MLH1 [K08734]
- BRCA2 (135449392): breast cancer type 2 susceptibility protein isoform X1 [K08775]
- MUS81 (135460293): crossover junction endonuclease MUS81 [K08991; EC 3.1.22.-]
- SLX4 (135454144): structure-specific endonuclease subunit SLX4 (BTB/POZ domain-containing protein 12) [K10484]
- BRCA1 (135458534): breast cancer type 1 susceptibility protein isoform X1 [K10605; EC 2.3.2.27]
- FANCL (135446159): E3 ubiquitin-protein ligase FANCL [K10606; EC 2.3.2.27]
- RPA2 (135457118): replication factor A2 [K10739]
- RPA3 (135443762): replication factor A3 [K10740]
- ERCC4 (135454301): DNA excision repair protein ERCC-4 [K10848; EC 3.1.-.-]
- ERCC1 (135460922): DNA excision repair protein ERCC-1 [K10849]
- PMS2 (135454006): DNA mismatch repair protein PMS2 [K10858]
- RAD51C (135455748): RAD51-like protein 2 [K10870]
- FANCB (135445715): fanconi anemia group B protein [K10889]
- FANCC (135460028): fanconi anemia group C protein [K10890]
- FANCD2 (135453441): fanconi anemia group D2 protein [K10891]
- FANCE (135458193): fanconi anemia group E protein [K10892]
- FANCF (135448441): fanconi anemia group F protein [K10893]
- FANCG (135459704): fanconi anemia group G protein [K10894]
- FANCI (135452123): fanconi anemia group I protein [K10895]
- FANCM (135449238): fanconi anemia group M protein [K10896]
- PALB2 (135453989): partner and localizer of BRCA2 [K10897]
- FAAP24 (135452597): fanconi anemia-associated protein [K10898]
- BLM (135452431): bloom syndrome protein [K10901; EC 5.6.2.4]
- ATRIP (135453099): ATR interacting protein [K10905]
- RMI1 (135459331): RecQ-mediated genome instability protein 1 [K10990]
- FAAP100 (135455429): fanconi anemia core complex 100 kDa subunit [K10993]
- TELO2 (135454186): telomere length regulation protein TEL2 homolog isoform X1 [K11137]
- CENPS (135456803): centromere protein S [K11511]
- SLX1A (135441483): structure-specific endonuclease subunit SLX1 [K15078; EC 3.6.1.-]
- CENPX (135455356): centromere protein X [K15360]
- WDR48 (135443554): WD repeat-containing protein 48 [K15361]
- BRIP1 (135455855): fanconi anemia group J protein [K15362; EC 5.6.2.3]
- FAN1 (135452366): fanconi-associated nuclease 1 [K15363; EC 3.1.21.-, 3.1.4.1]
- RMI2 (135454013): RecQ-mediated genome instability protein 2 [K15365]
- POLN (135446449): DNA polymerase nu [K16618; EC 2.7.7.7]

This pathway is Fanconi anemia pathway - Zonotrichia leucophrys gambelii (white-crowned sparrow).
KEGG pathway zle03460
Class: Genetic Information Processing > Replication and repair
